# Riboflavin metabolism - Thermococcus kodakarensis
KEGG pathway tko00740
Organism: Thermococcus kodakarensis (Prokaryotes > Archaea > Methanobacteriota > Thermococcus)
Genes are placed on KEGG's reference pathway by orthology. The organism may not use every step.
Class: Metabolism > Metabolism of cofactors and vitamins

Riboflavin biosynthesis, plants and bacteria, GTP => riboflavin/FMN/FAD (module M00125, partly present)
1) GTP => 2,5-Diamino-6-(5-phospho-D-ribosylamino)pyrimidin-4(3H)-one. GTP + 4 H2O <=> Formate + 2,5-Diamino-6-(5-phospho-D-ribosylamino)pyrimidin-4(3H)-one + 2 Orthophosphate (R00425, EC 3.5.4.25). Catalysed by 3,4-dihydroxy 2-butanone 4-phosphate synthase / GTP cyclohydrolase II: TK0428.
2) 2,5-Diamino-6-(5-phospho-D-ribosylamino)pyrimidin-4(3H)-one => 5-Amino-6-(5'-phosphoribosylamino)uracil. 2,5-Diamino-6-(5-phospho-D-ribosylamino)pyrimidin-4(3H)-one + H2O <=> 5-Amino-6-(5'-phosphoribosylamino)uracil + Ammonia (R03459, EC 3.5.4.26). Catalysed by diaminohydroxyphosphoribosylaminopyrimidine deaminase / 5-amino-6-(5-phosphoribosylamino)uracil reductase: TK0424.
3) 5-Amino-6-(5'-phosphoribosylamino)uracil => 5-Amino-6-(5'-phospho-D-ribitylamino)uracil. 5-Amino-6-(5'-phospho-D-ribitylamino)uracil + NADP+ <=> 5-Amino-6-(5'-phosphoribosylamino)uracil + NADPH + H+ (R03458, EC 1.1.1.193). Catalysed by diaminohydroxyphosphoribosylaminopyrimidine deaminase / 5-amino-6-(5-phosphoribosylamino)uracil reductase: TK0424.
4) 5-Amino-6-(5'-phospho-D-ribitylamino)uracil => 5-Amino-6-(1-D-ribitylamino)uracil. Reaction R07280. No gene is listed for this step.
5) New starting compound: D-Ribulose 5-phosphate => L-3,4-Dihydroxybutan-2-one 4-phosphate. D-Ribulose 5-phosphate <=> L-3,4-Dihydroxybutan-2-one 4-phosphate + Formate (R07281, EC 4.1.99.12). Catalysed by 3,4-dihydroxy 2-butanone 4-phosphate synthase / GTP cyclohydrolase II: TK0428.
6) 5-Amino-6-(1-D-ribitylamino)uracil + L-3,4-Dihydroxybutan-2-one 4-phosphate => 6,7-Dimethyl-8-(D-ribityl)lumazine. 5-Amino-6-(1-D-ribitylamino)uracil + L-3,4-Dihydroxybutan-2-one 4-phosphate <=> 6,7-Dimethyl-8-(D-ribityl)lumazine + 2 H2O + Orthophosphate (R04457, EC 2.5.1.78). Catalysed by 6,7-dimethyl-8-ribityllumazine synthase: TK0429.
7) 6,7-Dimethyl-8-(D-ribityl)lumazine => Riboflavin. 2 6,7-Dimethyl-8-(D-ribityl)lumazine <=> Riboflavin + 5-Amino-6-(1-D-ribitylamino)uracil (R00066, EC 2.5.1.9). Catalysed by riboflavin synthase: TK0425.
8) Riboflavin => FMN. Reaction R00549. No gene is listed for this step.
9) FMN => FAD. ATP + FMN <=> Diphosphate + FAD (R00161, EC 2.7.7.2). Catalysed by FAD synthetase: TK2274.

Further reactions
* Riboflavin => FMN. CTP + Riboflavin <=> CDP + FMN (R08574, EC 2.7.1.161). Catalysed by riboflavin kinase, archaea type: TK1272.
* Dimethylallyl phosphate + Reduced FMN => Prenylated FMNH2. Dimethylallyl phosphate + Reduced FMN <=> Prenylated FMNH2 + Orthophosphate (R11225, EC 2.5.1.129). Catalysed by flavin prenyltransferase: TK0509.

Compounds on the reference map, across all species
FAD; GTP; FMN; D-Ribulose 5-phosphate; Dimethylallyl diphosphate; Riboflavin; Ribitol; Reduced riboflavin; 5-Amino-6-(5'-phosphoribosylamino)uracil; 2,5-Diamino-6-(5-phospho-D-ribosylamino)pyrimidin-4(3H)-one; FADH2; Prenol; Lumichrome; Reduced FMN; Dimethylbenzimidazole; 6,7-Dimethyl-8-(D-ribityl)lumazine; 5-Amino-6-(5'-phospho-D-ribitylamino)uracil; 5-Amino-6-(1-D-ribitylamino)uracil; 7-Hydroxy-6-methyl-8-ribityllumazine; L-3,4-Dihydroxybutan-2-one 4-phosphate; 2-Amino-5-formylamino-6-(5-phospho-D-ribosylamino)pyrimidin-4(3H)-one; 2,5-Diamino-6-(5-phospho-D-ribitylamino)pyrimidin-4(3H)-one; Dimethylallyl phosphate; Prenylated FMNH2

Related pathways
* Pentose phosphate pathway; Purine metabolism; Porphyrin metabolism; Terpenoid backbone biosynthesis
